Protein glycosylation in Croceibacterium salegens

Class: Protein modification. Proteins placed by automatic annotation (unreviewed entries).

Other members. Genes: GRI89_07135 (A0A6I4STY2)
